A KEGG organism pathway
Organism: Mycolicibacterium smegmatis MC2 155 (Prokaryotes > Bacteria > Actinomycetota > Mycolicibacterium)
Genes are placed on KEGG's reference pathway by orthology. The organism may not use every step.

Genes:
* MSMEI_4509: Ribonuclease, Rne/Rng family [K08300; EC 3.1.26.12]
* eno (MSMEI_5267): Enolase [K01689; EC 4.2.1.11]
* gpsI (MSMEI_2593): Polyribonucleotide nucleotidyltransferase [K00962; EC 2.7.7.8]
* deaD (MSMEI_4915): Cold-shock DEAD-box RNA helicase [K05592; EC 5.6.2.7]
* MSMEI_5249: ATP-dependent DNA helicase RecQ [K03654; EC 5.6.2.4]
* MSMEI_5776: ATP-dependent DNA helicase RecQ [K03654; EC 5.6.2.4]
* MSMEI_4827: Transcription termination factor rho [K03628]
* MSMEI_2620: Hydrolase of the metallo-beta-lactamase [K12574; EC 3.1.-.-]
* dnaK (MSMEI_0692): Chaperone protein dnaK [K04043]
* groL2 (MSMEI_0859): 60 kDa chaperonin [K04077; EC 5.6.1.7]
* groL1 (MSMEI_1545): 60 kDa chaperonin 1 [K04077; EC 5.6.1.7]
* MSMEI_1934: 60 kDa chaperonin 3 [K04077; EC 5.6.1.7]
* ppk (MSMEI_2331): Polyphosphate kinase [K00937; EC 2.7.4.1]
* MSMEI_0870: Polyphosphate kinase [K22468; EC 2.7.4.34]
* pcnB (MSMEI_6736): Poly(A) polymerase PcnA [K00974; EC 2.7.7.72, 3.1.3.-, 3.1.4.-]

This pathway is RNA degradation - Mycolicibacterium smegmatis MC2 155.
KEGG pathway msg03018
Class: Genetic Information Processing > Folding, sorting and degradation
